Clusters of the STRING functional association network
Organism: Trifolium pratense

Mostly uncharacterized, incl. S4 domain, and Ribosomal protein L20: L195_g050434, L195_g030586, L195_g032947, L195_g040850, L195_g041825, L195_g046418, L195_g046450, L195_g019315, L195_g022217, L195_g003849, L195_g005440, L195_g009598, L195_g009786, L195_g013076
Tubulin: L195_g057026, L195_g030011, L195_g034589, L195_g047754, L195_g013392
Beta tubulin, autoregulation binding site, and Centriole: L195_g018796, L195_g019015, L195_g022661, L195_g023277, L195_g011290, L195_g013462
Mixed, incl. S4 domain, and 50S ribosomal protein uL4: L195_g040850, L195_g041825, L195_g019315, L195_g009598, L195_g009786
Mixed, incl. EB1, C-terminal, and Tubulin C-terminal domain: L195_g058035, L195_g061299, L195_g054391, L195_g032813, L195_g020647, L195_g002455, L195_g006467, L195_g014198
Myosin, and Regulation of mitochondrion organization: L195_g049744, L195_g058213, L195_g050328, L195_g050608, L195_g055185, L195_g055614, L195_g027348, L195_g028175, L195_g029555, L195_g029731, L195_g033482, L195_g033875, L195_g035082, L195_g035804, L195_g038047, L195_g038193, L195_g038483, L195_g038935, L195_g039204, L195_g041848, L195_g042711, L195_g042937, L195_g043442, L195_g043522, L195_g046231, L195_g046479, L195_g047507, L195_g017036, L195_g017923, L195_g019256, L195_g021505, L195_g021845, L195_g022514, L195_g023843, L195_g023996, L195_g024619, L195_g000615, L195_g000715, L195_g000915, L195_g002100, L195_g002365, L195_g002651, L195_g003318, L195_g003320, L195_g005368, L195_g005719, L195_g006737, L195_g007728, L195_g008471, L195_g008609, L195_g008747, L195_g008526, L195_g010534, L195_g010533, L195_g010779, L195_g011015, L195_g012976, L195_g014162
Myosin, and EF hand associated: L195_g049744, L195_g050328, L195_g055185, L195_g055614, L195_g027348, L195_g028175, L195_g029731, L195_g033482, L195_g033875, L195_g035082, L195_g038047, L195_g038193, L195_g038483, L195_g038935, L195_g039204, L195_g041848, L195_g042711, L195_g043442, L195_g043522, L195_g046479, L195_g047507, L195_g017036, L195_g017923, L195_g019256, L195_g021505, L195_g021845, L195_g022514, L195_g023843, L195_g023996, L195_g024619, L195_g000715, L195_g002365, L195_g002651, L195_g003318, L195_g003320, L195_g005719, L195_g006737, L195_g007728, L195_g008471, L195_g008747, L195_g008526, L195_g010534, L195_g010533, L195_g010779, L195_g011015, L195_g012976
Myosin. Large ATPases., and EF hand associated: L195_g055185, L195_g055614, L195_g027348, L195_g028175, L195_g029731, L195_g033482, L195_g035082, L195_g038047, L195_g038935, L195_g039204, L195_g041848, L195_g042711, L195_g043442, L195_g043522, L195_g046479, L195_g047507, L195_g017036, L195_g017923, L195_g019256, L195_g021505, L195_g022514, L195_g023843, L195_g023996, L195_g024619, L195_g000715, L195_g002365, L195_g002651, L195_g003318, L195_g003320, L195_g005719, L195_g006737, L195_g007728, L195_g008471, L195_g008526, L195_g010534, L195_g010533, L195_g010779, L195_g011015, L195_g012976
Myosin. Large ATPases., and EF hand associated: L195_g055185, L195_g027348, L195_g028175, L195_g029731, L195_g033482, L195_g035082, L195_g038047, L195_g038935, L195_g039204, L195_g041848, L195_g042711, L195_g043442, L195_g043522, L195_g046479, L195_g047507, L195_g017036, L195_g017923, L195_g019256, L195_g021505, L195_g023843, L195_g023996, L195_g024619, L195_g000715, L195_g002365, L195_g003318, L195_g003320, L195_g005719, L195_g008471, L195_g010533, L195_g011015
Myosin, and EF hand associated: L195_g055185, L195_g027348, L195_g028175, L195_g029731, L195_g035082, L195_g039204, L195_g041848, L195_g042711, L195_g043442, L195_g043522, L195_g046479, L195_g047507, L195_g017036, L195_g017923, L195_g019256, L195_g021505, L195_g023843, L195_g023996, L195_g003318, L195_g008471, L195_g010533, L195_g011015
Myosin, and Zinc-finger domain of monoamine-oxidase A repressor R1: L195_g055185, L195_g027348, L195_g029731, L195_g035082, L195_g039204, L195_g043442, L195_g046479, L195_g047507, L195_g017036, L195_g003318, L195_g008471, L195_g011015
EF hand associated, and Myosin. Large ATPases.: L195_g035082, L195_g039204, L195_g043442, L195_g017036, L195_g011015
Myosin. Large ATPases., and MIRO domain: L195_g028175, L195_g041848, L195_g042711, L195_g043522, L195_g017923, L195_g019256, L195_g021505, L195_g023843, L195_g023996, L195_g010533
Myosin. Large ATPases.: L195_g028175, L195_g017923, L195_g021505, L195_g023996, L195_g010533
EF hand associated, and Myosin. Large ATPases.: L195_g033482, L195_g038047, L195_g038935, L195_g024619, L195_g000715, L195_g002365, L195_g003320, L195_g005719
Mixed, incl. The DIL domain has no known function., and EF hand associated: L195_g055614, L195_g022514, L195_g002651, L195_g006737, L195_g010534, L195_g010779
Mixed, incl. EF hand associated, and Myosin head (motor domain): L195_g049744, L195_g050328, L195_g033875, L195_g038193, L195_g038483, L195_g021845, L195_g008747
Mixed, incl. Ribosomal protein L20, and Translation initiation factor 3: L195_g030586, L195_g032947, L195_g046450, L195_g003849, L195_g013076
Mixed, incl. Plant myosin class VIII, motor domain, and Myosin head (motor domain): L195_g050608, L195_g029555, L195_g035804, L195_g046231, L195_g000615, L195_g002100, L195_g005368, L195_g014162
Glycosyl transferase family 2, and Glucomannan 4-beta-mannosyltransferase activity: L195_g051565, L195_g029653, L195_g030622, L195_g031004, L195_g036064
Glucomannan 4-beta-mannosyltransferase activity: L195_g052276, L195_g027123, L195_g027700, L195_g029440, L195_g030058, L195_g030657, L195_g031438, L195_g032604, L195_g043793, midasin-31, L195_g026781, L195_g011213
Glucomannan 4-beta-mannosyltransferase activity: L195_g052276, L195_g029440, L195_g030058, L195_g031438, L195_g032604, L195_g043793, L195_g011213
Mixed, incl. Gamma interferon inducible lysosomal thiol reductase (GILT), and Acetyltransferase (GNAT) domain: L195_g058111, L195_g044361, L195_g024806, L195_g026434, L195_g013417
Mixed, incl. Ribosomal protein L1, and Ribosome recycling factor: L195_g061282, L195_g027307, L195_g030325, L195_g019356, L195_g008788
Telomere localization, and Zinc finger protein WIP: L195_g048691, L195_g054820, L195_g055786, L195_g044023, L195_g044120
Mixed, incl. Cortical actin cytoskeleton, and Extensin-like protein repeat: L195_g049775, L195_g058311, L195_g059496, L195_g053831, L195_g029790, L195_g032625, L195_g033583, L195_g044786, L195_g020572, L195_g021507, L195_g022504, L195_g024992, L195_g002059, L195_g003900, L195_g003979, L195_g004366, L195_g006058, L195_g006259, L195_g008002, L195_g012413, L195_g012411, L195_g012451, L195_g014517
Mixed, incl. Cortical actin cytoskeleton, and Extensin-like protein repeat: L195_g049775, L195_g058311, L195_g059496, L195_g029790, L195_g032625, L195_g033583, L195_g020572, L195_g021507, L195_g022504, L195_g024992, L195_g002059, L195_g004366, L195_g006058, L195_g008002, L195_g012413, L195_g012411, L195_g012451
Mixed, incl. Formin Homology 2 Domain, and Extensin-like protein repeat: L195_g049775, L195_g058311, L195_g059496, L195_g029790, L195_g033583, L195_g020572, L195_g021507, L195_g002059, L195_g008002, L195_g012413, L195_g012411
Cortical actin cytoskeleton, and PGG domain: L195_g058311, L195_g059496, L195_g033583, L195_g002059, L195_g012411
IQ domain-containing protein IQM, and Cellular response to salicylic acid stimulus: L195_g032308, L195_g038401, L195_g039563, L195_g044122, L195_g018939
Mixed, incl. SMN complex, and Rejection of pollen from other species: L195_g026843, L195_g031329, L195_g041920, L195_g015821, L195_g016224, L195_g008539
Enone reductase activity, and AT hook, DNA-binding motif: L195_g033207, L195_g044732, L195_g017488, L195_g001065, L195_g009757
Enone reductase activity: L195_g051817, L195_g026274, L195_g046501, L195_g021417, L195_g026007
Mixed, incl. TRAM/LAG1/CLN8 homology domain, and Prolyl 4-hydroxylase alpha subunit homologues.: sacsin, L195_g057897, L195_g029019, L195_g030051, L195_g034912, L195_g035537, L195_g039162, L195_g043551, L195_g047536, L195_g015785, L195_g022333, L195_g023093, L195_g015103, L195_g002221, L195_g002596, L195_g002003, L195_g009139, L195_g009289, L195_g010074, L195_g010637, L195_g011682, L195_g013778
Mixed, incl. Wax synthase, and TRAM/LAG1/CLN8 homology domain: sacsin, L195_g057897, L195_g029019, L195_g034912, L195_g035537, L195_g043551, L195_g047536, L195_g015785, L195_g022333, L195_g002596, L195_g002003, L195_g010074, L195_g013778
Mixed, incl. Wax synthase, and MORN repeat: sacsin, L195_g057897, L195_g029019, L195_g022333, L195_g002003, L195_g013778
Mixed, incl. Prolyl 4-hydroxylase alpha subunit homologues., and MYB-CC type transfactor, LHEQLE motif: L195_g030051, L195_g023093, L195_g002221, L195_g009139, L195_g009289
ANK repeat: L195_g057533, L195_g027140, L195_g027213, hermes, L195_g031929, L195_g035823, L195_g046291, L195_g017275, L195_g017322, L195_g018239, L195_g019160, L195_g020353, L195_g022667, L195_g023064, L195_g023525, L195_g024959, L195_g025099, L195_g025381, L195_g001133, L195_g001369, L195_g002496, L195_g003046, L195_g003401, L195_g003451, L195_g004027, L195_g004516, L195_g004649, L195_g006911, L195_g008687, L195_g009052, L195_g010092, L195_g011320, L195_g011458
ANK repeat: L195_g057533, L195_g035823, L195_g046291, L195_g017275, L195_g017322, L195_g018239, L195_g019160, L195_g020353, L195_g022667, L195_g023064, L195_g023525, L195_g024959, L195_g025099, L195_g001133, L195_g001369, L195_g002496, L195_g003046, L195_g003401, L195_g003451, L195_g004027, L195_g004516, L195_g006911, L195_g008687, L195_g009052, L195_g010092, L195_g011320
ANK repeat: L195_g057533, L195_g035823, L195_g046291, L195_g017275, L195_g017322, L195_g018239, L195_g020353, L195_g022667, L195_g023064, L195_g024959, L195_g025099, L195_g001133, L195_g001369, L195_g002496, L195_g003046, L195_g003401, L195_g003451, L195_g004516, L195_g008687, L195_g011320
